superpathway of L-threonine biosynthesis

Organism: Rhodobacter sphaeroides 2.4.1
Source: GCF_000012905Cyc 28.1 (computationally predicted pathway/genome database)

Reaction steps:
[L-aspartate biosynthesis]
1. oxaloacetate + L-glutamate <=> L-aspartate + 2-oxoglutarate (EC 2.6.1.1; ASPAMINOTRANS-RXN)
   enzyme: Serine-pyruvate aminotransferase/aspartate aminotransferase, encoded by RSP_0245
   enzyme: Aspartate aminotransferase, encoded by RSP_3439
   enzyme: aspartate aminotransferase, encoded by RSP_3437, aatA (RSP_0763)
   enzyme: Putative aspartate aminotransferase A, encoded by aspAT (RSP_2980)
   enzyme: putative aspartate aminotransferase, encoded by RSP_1494
   enzyme: aspartate/tyrosine/aromatic aminotransferase, encoded by RSP_2341
[L-homoserine biosynthesis]
2. L-aspartate + ATP => L-aspartyl-4-phosphate + ADP (EC 2.7.2.4; ASPARTATEKIN-RXN)
   enzyme: aspartate kinase, encoded by RSP_1849
3. L-aspartyl-4-phosphate + NADPH + H+ <=> L-aspartate 4-semialdehyde + phosphate + NADP+ (EC 1.2.1.11; ASPARTATE-SEMIALDEHYDE-DEHYDROGENASE-RXN)
   enzyme: aspartate-semialdehyde dehydrogenase, encoded by asd (RSP_1376)
4. L-aspartate 4-semialdehyde + NAD(P)H + H+ => L-homoserine + NAD(P)+ (EC 1.1.1.3; HOMOSERDEHYDROG-RXN)
   enzyme: homoserine dehydrogenase, encoded by RSP_0403
[L-threonine biosynthesis]
5. L-homoserine + ATP => H+ + O-phospho-L-homoserine + ADP (EC 2.7.1.39; HOMOSERKIN-RXN)
   no enzyme is linked to this step in the database
6. O-phospho-L-homoserine + H2O => phosphate + L-threonine (EC 4.2.3.1; THRESYN-RXN)
   enzyme: threonine synthase, encoded by thrC (RSP_1831)

Genes (11): RSP_0245, RSP_3439, RSP_3437, aspAT, RSP_1494, RSP_2341, aatA, RSP_1849, asd, RSP_0403, thrC

Identifier: THRESYN-PWY
Pathway class: L-threonine Biosynthesis
Sub-pathways: L-aspartate biosynthesis; L-threonine biosynthesis; L-homoserine biosynthesis
Evidence: computational
